Organism: Marinomonas alcarazii. Proteins placed by automatic annotation (unreviewed entries).

Sub-pathway: alpha-ribazole from 5,6-dimethylbenzimidazole
Step 1 of 2: nicotinate-nucleotide--dimethylbenzimidazole phosphoribosyltransferase (EC 2.4.2.21). Genes: cobT (DFP75_102603, A0A318V7E7)
  5,6-dimethylbenzimidazole + nicotinate beta-D-ribonucleotide = alpha-ribazole 5'-phosphate + nicotinate + H(+) [RHEA:11196]

Pathway: alpha-ribazole biosynthesis (nucleoside biosynthesis) in Marinomonas alcarazii.
